Cobalamine/B12 biosynthesis in Chondrinema litorale WSW3-B12

Genome GCF_026250525.1 (Bacteroidota); 9 of 24 orthologous groups present.

- CysG, Uroporphyrinogen-III C-methyltransferase (COG0007; EC 2.1.1.107): OQ292_RS14705 (WP_284682898.1, 254 aa), OQ292_RS36640 (WP_284689242.1, 267 aa)
- CobB, Cobyrinic acid a,c-diamide synthase (COG1797; EC 6.3.5.9;EC6.3.5.11): OQ292_RS30150 (WP_284687831.1, 445 aa)
- CobN, Cobalamin biosynthesis protein CobN, Mg-chelatase (COG1429; EC 6.6.1.2): OQ292_RS37870 (WP_284689482.1, 1257 aa)
- PduO, Cob(II)alamin adenosyltransferase (COG2096; EC 2.5.1.17): OQ292_RS02080 (WP_284684391.1, 181 aa), OQ292_RS37835 (WP_284689475.1, 192 aa)
- CobQ, Cobyric acid synthase (COG1492; EC 6.3.5.10): OQ292_RS37865 (WP_284689481.1, 486 aa)
- CbiB, Cobalamin biosynthesis protein CobD/CbiB (COG1270; EC 6.3.1.10): OQ292_RS37855 (WP_284689479.1, 314 aa)
- CobU, Adenosyl cobinamide kinase/adenosyl cobinamide phosphate guanylyltransferase (COG2087; EC 2.7.7.62;EC 2.7.1.156): OQ292_RS37830 (WP_284689474.1, 167 aa)
- CobS, Cobalamin synthase CobS (adenosylcobinamide-GDP ribazoletransferase) (COG0368; EC 2.7.8.26): OQ292_RS37915 (WP_284689380.1, 258 aa)
- CobT, NaMN:DMB phosphoribosyltransferase (COG2038; EC 2.4.2.21): OQ292_RS37920 (WP_284689381.1, 335 aa)
Not found in this genome: CobF (COG2243), CobJ (COG1010), CobM (COG2875), CobK (COG2099), CobL (COG2241), CobL (COG2242), CobH (COG2082), CobT2 (COG4547), BtuR (COG2109), CobY (COG2266), CbiK (COG4822), SirB (COG2138), CbiG (COG2073), CbiD (COG1903), CbiZ (COG1865)
